A KEGG organism pathway
Organism: Empidonax traillii (willow flycatcher) (Eukaryotes > Animals > Birds > Passeriformes)
Genes are placed on KEGG's reference pathway by orthology. The organism may not use every step.

Reaction sequence 1
1) alpha-D-Glucose => alpha-D-Glucose 6-phosphate. ATP + alpha-D-Glucose <=> ADP + alpha-D-Glucose 6-phosphate (R01786, EC 2.7.1.1, 2.7.1.2). Catalysed by hexokinase: HK3 (114063836), 114066290, 114066291, 114071203, 114072590; glucokinase: GCK (114071694). Alternatively: alpha-D-Glucose + ADP <=> alpha-D-Glucose 6-phosphate + AMP (R09085, EC 2.7.1.147). Catalysed by ADP-dependent glucokinase: ADPGK (114059930).
2) alpha-D-Glucose 6-phosphate <=> D-Fructose 6-phosphate (R13199, EC 5.3.1.9). Catalysed by glucose-6-phosphate isomerase: GPI (114062747).
3) D-Fructose 6-phosphate => D-Fructose 1,6-bisphosphate. ATP + D-Fructose 6-phosphate <=> ADP + D-Fructose 1,6-bisphosphate (R00756, EC 2.7.1.11). Catalysed by 6-phosphofructokinase 1: PFKL (114054794), PFKP (114069726).
4) D-Fructose 1,6-bisphosphate <=> Glycerone phosphate + D-Glyceraldehyde 3-phosphate (R01068, EC 4.1.2.13). Catalysed by fructose-bisphosphate aldolase, class I: ALDOB (114054653), ALDOC (114060455).
5) Glycerone phosphate <=> D-Glyceraldehyde 3-phosphate. D-Glyceraldehyde 3-phosphate <=> Glycerone phosphate (R01015, EC 5.3.1.1). Catalysed by triosephosphate isomerase (TIM): TPI1 (114058172).
6) D-Glyceraldehyde 3-phosphate <=> 3-Phospho-D-glyceroyl phosphate. D-Glyceraldehyde 3-phosphate + Orthophosphate + NAD+ <=> 3-Phospho-D-glyceroyl phosphate + NADH + H+ (R01061, EC 1.2.1.12). Catalysed by glyceraldehyde 3-phosphate dehydrogenase (phosphorylating): GAPDH (114058195).
7) 3-Phospho-D-glyceroyl phosphate <=> 3-Phospho-D-glycerate. ATP + 3-Phospho-D-glycerate <=> ADP + 3-Phospho-D-glyceroyl phosphate (R01512, EC 2.7.2.3). Catalysed by phosphoglycerate kinase: PGK1 (114063987).
8) 3-Phospho-D-glycerate <=> 2-Phospho-D-glycerate. 2-Phospho-D-glycerate <=> 3-Phospho-D-glycerate (R01518, EC 5.4.2.11). Catalysed by 2,3-bisphosphoglycerate-dependent phosphoglycerate mutase: PGAM1 (114070705); bisphosphoglycerate/phosphoglycerate mutase: BPGM (114066474).
9) 2-Phospho-D-glycerate <=> Phosphoenolpyruvate. 2-Phospho-D-glycerate <=> Phosphoenolpyruvate + H2O (R00658, EC 4.2.1.11). Catalysed by enolase 1/2/3: ENO1 (114056870), ENO2 (114058171); enolase 4: ENO4 (114065948).
10) Phosphoenolpyruvate => Pyruvate. ATP + Pyruvate <=> ADP + Phosphoenolpyruvate (R00200, EC 2.7.1.40). Catalysed by pyruvate kinase: PKM (114060081).

Reaction sequence 2
1) Oxaloacetate => Phosphoenolpyruvate. GTP + Oxaloacetate <=> GDP + Phosphoenolpyruvate + CO2 (R00431, EC 4.1.1.32). Catalysed by phosphoenolpyruvate carboxykinase (GTP): PCK1 (114056225). Alternatively: ITP + Oxaloacetate <=> IDP + Phosphoenolpyruvate + CO2 (R00726, EC 4.1.1.32). Catalysed by phosphoenolpyruvate carboxykinase (GTP): PCK1.
2) Phosphoenolpyruvate <=> 2-Phospho-D-glycerate. Reaction R00658 (ENO1, ENO2, ENO4), as in step 9 of reaction sequence 1.
3) 2-Phospho-D-glycerate <=> 3-Phospho-D-glycerate. Reaction R01518 (PGAM1, BPGM), as in step 8 of reaction sequence 1.
4) 3-Phospho-D-glycerate <=> 3-Phospho-D-glyceroyl phosphate. Reaction R01512 (PGK1), as in step 7 of reaction sequence 1.
5) 3-Phospho-D-glyceroyl phosphate <=> D-Glyceraldehyde 3-phosphate. Reaction R01061 (GAPDH), as in step 6 of reaction sequence 1.
6) D-Glyceraldehyde 3-phosphate <=> Glycerone phosphate. Reaction R01015 (TPI1), as in step 5 of reaction sequence 1.
7) Glycerone phosphate + D-Glyceraldehyde 3-phosphate <=> D-Fructose 1,6-bisphosphate. Reaction R01068 (ALDOB, ALDOC), as in step 4 of reaction sequence 1.
8) D-Fructose 1,6-bisphosphate => D-Fructose 6-phosphate. D-Fructose 1,6-bisphosphate + H2O <=> D-Fructose 6-phosphate + Orthophosphate (R00762, EC 3.1.3.11). Catalysed by fructose-1,6-bisphosphatase I: 114056026, 114056034.

Reaction sequence 3
1) Pyruvate + Thiamin diphosphate => 2-(alpha-Hydroxyethyl)thiamine diphosphate. Pyruvate + Thiamin diphosphate <=> 2-(alpha-Hydroxyethyl)thiamine diphosphate + CO2 (R00014, EC 1.2.4.1). Catalysed by pyruvate dehydrogenase E1 component subunit alpha: PDHA1 (114058909); pyruvate dehydrogenase E1 component subunit beta: PDHB (114056797).
2) 2-(alpha-Hydroxyethyl)thiamine diphosphate + Enzyme N6-(lipoyl)lysine <=> [Dihydrolipoyllysine-residue acetyltransferase] S-acetyldihydrolipoyllysine + Thiamin diphosphate (R03270, EC 1.2.4.1). Catalysed by pyruvate dehydrogenase E1 component subunit alpha: PDHA1; pyruvate dehydrogenase E1 component subunit beta: PDHB.
3) [Dihydrolipoyllysine-residue acetyltransferase] S-acetyldihydrolipoyllysine <=> Acetyl-CoA + Enzyme N6-(dihydrolipoyl)lysine. Acetyl-CoA + Enzyme N6-(dihydrolipoyl)lysine <=> CoA + [Dihydrolipoyllysine-residue acetyltransferase] S-acetyldihydrolipoyllysine (R02569, EC 2.3.1.12). Catalysed by pyruvate dehydrogenase E2 component (dihydrolipoyllysine-residue acetyltransferase): DLAT (114065626).
* Alternative to steps 1-3: Pyruvate => Acetyl-CoA. Pyruvate + CoA + NAD+ <=> Acetyl-CoA + CO2 + NADH + H+ (R00209, EC 1.2.1.104). Catalysed by pyruvate dehydrogenase E1 component subunit alpha: PDHA1; pyruvate dehydrogenase E1 component subunit beta: PDHB; dihydrolipoyl dehydrogenase: DLD (114060557); pyruvate dehydrogenase E2 component (dihydrolipoyllysine-residue acetyltransferase): DLAT.
4) Enzyme N6-(dihydrolipoyl)lysine <=> Enzyme N6-(lipoyl)lysine. Enzyme N6-(dihydrolipoyl)lysine + NAD+ <=> Enzyme N6-(lipoyl)lysine + NADH + H+ (R07618, EC 1.8.1.4). Catalysed by dihydrolipoyl dehydrogenase: DLD.

Further reactions
* alpha-D-Glucose <=> beta-D-Glucose (R01602, EC 5.1.3.3). Catalysed by aldose 1-epimerase: GALM (114060051).
* beta-D-Glucose => beta-D-Glucose 6-phosphate. ATP + beta-D-Glucose <=> ADP + beta-D-Glucose 6-phosphate (R01600, EC 2.7.1.1, 2.7.1.2). Catalysed by hexokinase: HK3, 114066290, 114066291, 114071203, 114072590; glucokinase: GCK.
* beta-D-Glucose <=> beta-D-Glucose 6-phosphate. beta-D-Glucose + ADP <=> beta-D-Glucose 6-phosphate + AMP (R09086, EC 2.7.1.147). Catalysed by ADP-dependent glucokinase: ADPGK.
* alpha-D-Glucose 6-phosphate => alpha-D-Glucose. alpha-D-Glucose 6-phosphate + H2O <=> alpha-D-Glucose + Orthophosphate (R01788, EC 3.1.3.9). Catalysed by glucose-6-phosphatase: G6PC1 (114063657), G6PC3 (114069040), G6PC2 (114073752).
* alpha-D-Glucose 6-phosphate <=> beta-D-Glucose 6-phosphate (R02739, EC 5.3.1.9). Catalysed by glucose-6-phosphate isomerase: GPI.
* alpha-D-Glucose 6-phosphate <=> beta-D-Fructose 6-phosphate (R02740, EC 5.3.1.9). Catalysed by glucose-6-phosphate isomerase: GPI.
* 3-Phospho-D-glyceroyl phosphate <=> 2,3-Bisphospho-D-glycerate (R01662, EC 5.4.2.4). Catalysed by bisphosphoglycerate/phosphoglycerate mutase: BPGM.
* 2,3-Bisphospho-D-glycerate <=> 3-Phospho-D-glycerate. 2,3-Bisphospho-D-glycerate + Protein histidine <=> 3-Phospho-D-glycerate + Protein N(tau)-phospho-L-histidine (R01516, EC 5.4.2.11). Catalysed by bisphosphoglycerate/phosphoglycerate mutase: BPGM.
* 2,3-Bisphospho-D-glycerate => 2-Phospho-D-glycerate. 2,3-Bisphospho-D-glycerate + H2O <=> 2-Phospho-D-glycerate + Orthophosphate (R09532, EC 3.1.3.80). Catalysed by multiple inositol-polyphosphate phosphatase / 2,3-bisphosphoglycerate 3-phosphatase: MINPP1 (114069298).
* Acetate => Acetyl-CoA. ATP + Acetate + CoA <=> AMP + Diphosphate + Acetyl-CoA (R00235, EC 6.2.1.1). Catalysed by acetyl-CoA synthetase: 114055990, ACSS2 (114057263), ACSS1 (114060064).
* Acetaldehyde <=> Acetate. Acetaldehyde + NAD+ + H2O <=> Acetate + NADH + H+ (R00710, EC 1.2.1.3). Catalysed by aldehyde dehydrogenase (NAD+): ALDH2 (114062647), 114070510; aldehyde dehydrogenase family 9 member A1: ALDH9A1 (114063532); aldehyde dehydrogenase family 7 member A1: ALDH7A1 (114069037).
* Acetaldehyde <=> Acetate. Acetaldehyde + NADP+ + H2O <=> Acetate + NADPH + H+ (R00711, EC 1.2.1.5). Catalysed by aldehyde dehydrogenase (NAD(P)+): 114067945, 114067950.
* (S)-Lactate <=> Pyruvate. (S)-Lactate + NAD+ <=> Pyruvate + NADH + H+ (R00703, EC 1.1.1.27). Catalysed by L-lactate dehydrogenase: 114059450, LDHB (114068603).
* Ethanol <=> Acetaldehyde. Ethanol + NADP+ <=> Acetaldehyde + NADPH + H+ (R00746, EC 1.1.1.2). Catalysed by alcohol dehydrogenase (NADP+): AKR1A1 (114062136).
* Ethanol <=> Acetaldehyde. Ethanol + NAD+ <=> Acetaldehyde + NADH + H+ (R00754, EC 1.1.1.1). Catalysed by S-(hydroxymethyl)glutathione dehydrogenase / alcohol dehydrogenase: 114066891; alcohol dehydrogenase 1/7: 114062699.
* D-Glucose 1-phosphate <=> alpha-D-Glucose 6-phosphate (R00959, EC 5.4.2.2). Catalysed by phosphoglucomutase: PGM1 (114061054); phosphoglucomutase / phosphopentomutase: PGM2 (114059746).

This pathway is Glycolysis / Gluconeogenesis - Empidonax traillii (willow flycatcher).
KEGG pathway etl00010
Class: Metabolism > Carbohydrate metabolism

Glycolysis is the process of converting glucose into pyruvate and generating small amounts of ATP (energy) and NADH (reducing power). It is a central pathway that produces important precursor metabolites: six-carbon compounds of glucose-6P and fructose-6P and three-carbon compounds of glycerone-P, glyceraldehyde-3P, glycerate-3P, phosphoenolpyruvate, and pyruvate. Acetyl-CoA, another important precursor metabolite, is produced by oxidative decarboxylation of pyruvate. When the enzyme genes of this pathway are examined in completely sequenced genomes, the reaction steps of three-carbon compounds from glycerone-P to pyruvate form a conserved core module, which is found in almost all organisms and which sometimes contains operon structures in bacterial genomes. Gluconeogenesis is a synthesis pathway of glucose from noncarbohydrate precursors. It is essentially a reversal of glycolysis with minor variations of alternative paths.

Modules complete in this genome
* Glycolysis, core module involving three-carbon compounds (M00002)
* Gluconeogenesis, oxaloacetate => fructose-6P (M00003)
* Glycolysis (Embden-Meyerhof pathway), glucose => pyruvate (M00001)
* Pyruvate oxidation, pyruvate => acetyl-CoA (M00307)
